DTDP-L-rhamnose biosynthesis in Leptospira alstonii serovar Pingchang str. 80-412

Class: Carbohydrate biosynthesis. Proteins placed by automatic annotation (unreviewed entries).

Member: dTDP-4-dehydrorhamnose 3,5-epimerase (EC 5.1.3.13). Genes: rfbC_1 (LEP1GSC193_4251, T0FKL1), rfbC_2 (LEP1GSC193_4322, T0H3G5)
  dTDP-4-dehydro-6-deoxy-alpha-D-glucose = dTDP-4-dehydro-beta-L-rhamnose [RHEA:16969]
Member: dTDP-4-dehydrorhamnose reductase (EC 1.1.1.133). Genes: rfbD (LEP1GSC193_4250, T0FKS6)
  dTDP-beta-L-rhamnose + NADP(+) = dTDP-4-dehydro-beta-L-rhamnose + NADPH + H(+) [RHEA:21796]
